MapMan bin: Plant reproduction > flowering > flowering modulation > FRI-C transcription effector complex > stabilizing component FRL1
Species: Glycine max
Database: MapMan bin assignment (MapMan store resource 533)
Identifier: 28.1.3.4.3
Parent bin: Plant reproduction > flowering > flowering modulation > FRI-C transcription effector complex

Genes assigned to this bin (1):
- LOC100808558 (truncated FRIGIDA-like protein 1)
